Tyrosine metabolism - Rhodobacter capsulatus
KEGG pathway rcp00350
Organism: Rhodobacter capsulatus (Prokaryotes > Bacteria > Alphaproteobacteria > Rhodobacter)
Derived from the reference map by orthology, which does not show that the pathway is active here.
Class: Metabolism > Amino acid metabolism

[Reactions]
L-Tyrosine <=> 3-(4-Hydroxyphenyl)pyruvate. L-Tyrosine + 2-Oxoglutarate <=> 3-(4-Hydroxyphenyl)pyruvate + L-Glutamate (R00734, EC 2.6.1.1, 2.6.1.9). Catalysed by aspartate aminotransferase: aspC1 (RCAP_rcc01471), aspC2 (RCAP_rcc02677); aspartate aminotransferase: tyrB (RCAP_rcc03382); histidinol-phosphate aminotransferase: hisC1 (RCAP_rcc02981), hisC2 (RCAP_rcc03107).
L-Tyrosine <=> Phenol. L-Tyrosine + H2O <=> Phenol + Pyruvate + Ammonia (R00728, EC 4.1.99.2). Catalysed by tyrosine phenol-lyase: tpl (RCAP_rcc00516), tnaA (RCAP_rcc02309).
Tyramine => 4-Hydroxyphenylacetaldehyde. Tyramine + H2O + Oxygen <=> 4-Hydroxyphenylacetaldehyde + Ammonia + Hydrogen peroxide (R02382, EC 1.4.3.-). Catalysed by tyramine oxidase subunit A: RCAP_rcc01477; tyramine oxidase subunit B: ocd (RCAP_rcc01475).
L-Tyrosine <=> 4-Coumarate. L-Tyrosine <=> 4-Coumarate + Ammonia (R00737, EC 4.3.1.23). Catalysed by tyrosine ammonia-lyase: hutH (RCAP_rcc01072).
Succinate semialdehyde => Succinate. Succinate semialdehyde + NAD+ + H2O <=> Succinate + NADH + H+ (R00713, EC 1.2.1.16). Catalysed by succinate-semialdehyde dehydrogenase / glutarate-semialdehyde dehydrogenase: gabD (RCAP_rcc00413).
Succinate semialdehyde => Succinate. Succinate semialdehyde + NADP+ + H2O <=> Succinate + NADPH + H+ (R00714, EC 1.2.1.16, 1.2.1.79). Catalysed by succinate-semialdehyde dehydrogenase / glutarate-semialdehyde dehydrogenase: gabD.
Dopamine => 3,4-Dihydroxyphenylacetaldehyde. Dopamine + H2O + Oxygen <=> 3,4-Dihydroxyphenylacetaldehyde + Ammonia + Hydrogen peroxide (R04300, EC 1.4.3.-). Catalysed by tyramine oxidase subunit A: RCAP_rcc01477; tyramine oxidase subunit B: ocd.
3,4-Dihydroxyphenylethyleneglycol <=> 3,4-Dihydroxymandelaldehyde. 3,4-Dihydroxyphenylethyleneglycol + NAD+ <=> 3,4-Dihydroxymandelaldehyde + NADH + H+ (R04880, EC 1.1.1.1). Catalysed by S-(hydroxymethyl)glutathione dehydrogenase / alcohol dehydrogenase: adhC (RCAP_rcc00869).

[Compounds on the reference map, across all species]
Pyruvate; Succinate; L-Tyrosine; Fumarate; Phenol; Acetoacetate; Succinate semialdehyde; 3,4-Dihydroxy-L-phenylalanine; Tyramine; Hydroquinone; Homogentisate; L-Noradrenaline; 2,5-Dihydroxybenzoate; 4-Hydroxyphenylacetate; L-Adrenaline; 4-Coumarate; Dopaquinone; 4-Maleylacetoacetate; 3,5-Diiodo-L-tyrosine; 4-Fumarylacetoacetate; 3,4-Dihydroxyphenylacetate; 3-(4-Hydroxyphenyl)pyruvate; Maleic acid; L-Dopachrome; Thyroxine; Rosmarinate; Maleylpyruvate; N-Methyltyramine; Triiodothyronine; 3-Fumarylpyruvate; 3-Iodo-L-tyrosine; 2-Oxohept-3-enedioate; 4-Chlorophenylacetate; Dopamine; 4-Hydroxyphenylacetaldehyde; (R)-3-(4-Hydroxyphenyl)lactate; 3,4-Dihydroxyphenylacetaldehyde; 3-(3,4-Dihydroxyphenyl)pyruvate; 5-Carboxy-2-oxohept-3-enedioate; 5,6-Dihydroxyindole-2-carboxylate; 5-Carboxymethyl-2-hydroxymuconate; 3-Amino-3-(4-hydroxyphenyl)propanoate; 2-Hydroxy-5-carboxymethylmuconate semialdehyde; 4-(L-Alanin-3-yl)-2-hydroxy-cis,cis-muconate 6-semialdehyde; 5-(L-Alanin-3-yl)-2-hydroxy-cis,cis-muconate 6-semialdehyde; 4-Hydroxyphenylacetyl-CoA; 2-Hydroxy-3-(4-hydroxyphenyl)propenoate; 3,4-Dihydroxyphenylethyleneglycol; 3,4-Dihydroxymandelaldehyde; 5,6-Dihydroxyindole; Indole-5,6-quinone; 3,4-Dihydroxymandelate; 3-Methoxy-4-hydroxyphenylacetaldehyde; Homovanillate; 3-Methoxy-4-hydroxyphenylglycolaldehyde; 3-Methoxy-4-hydroxymandelate; Gentisate aldehyde; 3-Methoxytyramine; L-Metanephrine; L-Normetanephrine; 3-Hydroxyphenylacetate; 3-Methoxy-4-hydroxyphenylethyleneglycol; 4-Hydroxyphenylacetylglutamic acid; p-Hydroxyphenylacetylglycine; 2-Hydroxyhepta-2,4-dienedioate; 2-Carboxy-2,3-dihydro-5,6-dihydroxyindole; 4-Hydroxyphenylethanol; Salidroside; Stizolobate; Stizolobinate; Hordenine; 2,4-Dihydroxyhept-2-enedioate; 3,4-Dihydroxyphenylpropanoate; Cysteinyldopa; Phaeomelanin; Eumelanin; 5,6-Indolequinone-2-carboxylic acid; (R)-3-(3,4-Dihydroxyphenyl)lactate

[Related pathways]
Citrate cycle (TCA cycle); Phenylalanine metabolism; Phenylalanine, tyrosine and tryptophan biosynthesis; Pyruvate metabolism; Butanoate metabolism
